7,8-dihydroneopterin triphosphate biosynthesis in Dietzia timorensis

Class: Cofactor biosynthesis. Proteins placed by automatic annotation (unreviewed entries).

Sub-pathway: 7,8-dihydroneopterin triphosphate from GTP
Step 1 of 1: GTP cyclohydrolase I (EC 3.5.4.16). Genes: folE (BJL86_0611, A0A173LHP7)
  GTP + H2O = 7,8-dihydroneopterin 3'-triphosphate + formate + H(+) [RHEA:17473]
